16bestgem Nannochloropsis gaditana: glycine cleavage
Organism: Microchloropsis gaditana
3 reactions and 10 genes.

1. P-protein
   glycine + a [glycine-cleavage complex H protein] N6-[(R)-lipoyl]-L-lysine + H+ <-> a [glycine-cleavage complex H protein] N6-aminomethyldihydrolipoyl-L-lysine + CO2  (cytosol)
   Genes: (Naga_100321g4) or (Naga_100050g7) or (Naga_103328g1) or (Naga_100843g3 and Naga_101378g2)

2. S-aminomethyldihydrolipoylprotein:(6S)-tetrahydrofolate aminomethyltransferase (ammonia-forming)
   a [glycine-cleavage complex H protein] N6-aminomethyldihydrolipoyl-L-lysine + a tetrahydrofolate <-> a [glycine-cleavage complex H protein] N6-dihydrolipoyl-L-lysine + a 5,10-methylenetetrahydrofolate + ammonium  (cytosol)
   Genes: (Naga_100001g201) or (Naga_100051g19) or (Naga_100043g2)

3. dihydrolipoamide dehydrogenase
   a [glycine-cleavage complex H protein] N6-dihydrolipoyl-L-lysine + NAD+ <-> a [glycine-cleavage complex H protein] N6-[(R)-lipoyl]-L-lysine + NADH + H+  (cytosol)
   Genes: (Naga_100001g181) or (Naga_100050g7) or (Naga_102104g1)